# tyrosinemia type II pathway

Organism: Chlorocebus sabaeus
Source: Rat Genome Database Pathway Ontology annotations
Evidence codes: ISO sequence orthology

Type II tyrosinemia results from defects in the tyrosine aminotransferase (TAT) enzyme that catalyzes the conversion of tyrosine to 4-hydroxyphenylpyruvate in the tyrosine degradation pathway.

Genes annotated directly: ISO from SMPDB (11):
FARSA, YARS1, TAT, PAH, HGD, GSTZ1, FARSB, GOT1, FAH, IL4I1, HPD

Identifier: PW:0001609
Synonyms: oculocutaneous tyrosinemia pathway; tyrosinemia type II disease pathway
Parent terms: is a tyrosinemia pathway
